# Exopolysaccharide biosynthesis - Thalassomonas viridans
KEGG pathway tvd00543
Organism: Thalassomonas viridans (Prokaryotes > Bacteria > other Gammaproteobacteria > Thalassomonas)
Projected from a reference pathway through KEGG orthologs, so not all of it need apply to this organism.
Class: Metabolism > Glycan biosynthesis and metabolism

Extracellular polysaccharides or exopolysaccharides (EPS) are diverse macromolecules synthesized by microorganisms and secreted into the surrounding environment. Major parts of biofilms for bacterial communities are formed by exopolysaccharides, such as colonic acid, alginate, Psl polysaccharide, poly-N-acetyl-glucosamine and vibrio polysaccharide. Other examples of EPSs include amylovoran and stewartan in plant-pathogenic bacteria, as well as industrially used xanthan.

Genes:
- SG34_021615: glycosyltransferase [K16703; EC 2.4.-.-]
- wecA (SG34_021680): UDP-N-acetylglucosamine--undecaprenyl-phosphate N-acetylglucosaminephosphotransferase [K02851; EC 2.7.8.33, 2.7.8.35]
- SG34_021585: WecB/TagA/CpsF family glycosyltransferase [K02852; EC 2.4.1.180]
- cysE (SG34_022860): serine O-acetyltransferase [K00640; EC 2.3.1.30]
- SG34_027515: serine acetyltransferase [K00640; EC 2.3.1.30]
